Organism: Lotus japonicus
Source: MapMan bin assignment (PLAZA 5.0)

Genes assigned to this bin (10):
Lj1g0002502, Lj1g0011495, Lj1g0017283, Lj1g0018125, Lj2g0019136, Lj2g0021846, Lj3g0000482, Lj3g0024158, Lj4g0002052, Lj4g0016269

MapMan bin: Multi-process regulation > Rop-GTPase regulatory system > small GTPase (ROP)
Identifier: 27.4.1
Parent bin: Multi-process regulation > Rop-GTPase regulatory system
